Organism: Bombus bifarius. Proteins placed by automatic annotation (unreviewed entries).

Sub-pathway: 5-phospho-alpha-D-ribose 1-diphosphate from D-ribose 5-phosphate (route I)
Step 1 of 1: ribose-phosphate diphosphokinase (EC 2.7.6.1). Genes: LOC117204519 (A0A6P8LCR1)
  D-ribose 5-phosphate + ATP = 5-phospho-alpha-D-ribose 1-diphosphate + AMP + H(+) [RHEA:15609]

Pathway: 5-phospho-alpha-D-ribose 1-diphosphate biosynthesis (metabolic intermediate biosynthesis) in Bombus bifarius.
